Organism: Saccharum spontaneum
Source: MapMan bin assignment (PLAZA 5.0)

Genes assigned to this bin (2):
- Sspon.07G0022340-1B
- Sspon.07G0022340-2D

MapMan bin: DNA damage response > base excision repair (BER) > flap structure-specific endonuclease (FEN1)
Identifier: 14.5.8
Parent bin: DNA damage response > base excision repair (BER)
